A KEGG organism pathway
Organism: Leeuwenhoekiella palythoae (Prokaryotes > Bacteria > Bacteroidota > Leeuwenhoekiella)
Derived from the reference map by orthology, which does not show that the pathway is active here.
Only part of this genome's gene assignments is listed here.

## Genes
  dnaK (LDL79_14530): molecular chaperone DnaK [K04043]
  groL (LDL79_10790): chaperonin GroEL [K04077; EC 5.6.1.7]
  htpG (LDL79_03015): molecular chaperone HtpG [K04079]

The pathway described above: Integrated stress response (ISR) signaling pathway - Leeuwenhoekiella palythoae
KEGG pathway lpal04156
Class: Cellular Processes > Cell growth and death
